Coenzyme metabolism > iron-sulfur cluster assembly machinery > cytosolic CIA system
Cenchrus purpureus, MapMan bin assignment (PLAZA 5.0)

Identifier: 7.11.3
Parent bin: Coenzyme metabolism > iron-sulfur cluster assembly machinery
Child terms with annotated genes: Coenzyme metabolism > iron-sulfur cluster assembly machinery > cytosolic CIA system > assembly phase (10); Coenzyme metabolism > iron-sulfur cluster assembly machinery > cytosolic CIA system > transfer phase (13)

Coenzyme metabolism > iron-sulfur cluster assembly machinery > cytosolic CIA system > assembly phase (10):
- GWHGAORA020718
- GWHGAORA020941
- GWHGAORA022491
- GWHGAORA024293
- GWHGAORA024323
- GWHGAORA031705
- GWHGAORA044704
- GWHGAORA059711
- GWHGAORA062112
- GWHGAORA063595

Coenzyme metabolism > iron-sulfur cluster assembly machinery > cytosolic CIA system > transfer phase (13):
GWHGAORA019628, GWHGAORA021594, GWHGAORA019816, GWHGAORA009073, GWHGAORA050939, GWHGAORA050922, GWHGAORA050749, GWHGAORA010227, GWHGAORA047212, GWHGAORA021607, GWHGAORA026664, GWHGAORA010029, GWHGAORA046836
